7,8-dihydroneopterin triphosphate biosynthesis in Keratinibaculum paraultunense

Class: Cofactor biosynthesis. Proteins placed by automatic annotation (unreviewed entries).

Sub-pathway: 7,8-dihydroneopterin triphosphate from GTP
Step 1 of 1: GTP cyclohydrolase I (EC 3.5.4.16). Genes: folE2 (EDD65_10412, A0A4R3L209)
  GTP + H2O = 7,8-dihydroneopterin 3'-triphosphate + formate + H(+) [RHEA:17473]
